Pathway: Autophagy - other - Camelus dromedarius (Arabian camel)
KEGG pathway cdk04136
Organism: Camelus dromedarius (Arabian camel) (Eukaryotes > Animals > Mammals > Artiodactyla)
The steps and any description are KEGG's general ones. This genome's genes are matched to them by orthology.
Class: Cellular Processes > Transport and catabolism

Autophagy is a degradative pathway for the removal of cytoplasmic materials in eukaryotic cells, and is characterized by the formation of a double-membrane structure called the autophagosome, either in a housekeeping capacity or during stress and senescence. The process of autophagy could be divided into several stages: induction, vesicle nucleation, elongation and closure, and fusion and digestion. Most essential autophagic machineries are conserved throughout eukaryotes (see map04140 for animals and map04138 for fungi). This map is for other eukaryotes including plants and protists, where autophagy related genes (ATGs) play similar roles in the life cycle. However, autophagy has been relatively less studied in lower eukaryotes.

Interactions and regulation (reference wiring, genes placed by orthology)
  RPTOR binds MTOR.
  MTOR binds MLST8.
  The complex of RPTOR + MTOR + MLST8 inhibits the complex of ULK2 + ATG13 + ATG101 by phosphorylation.
  The complex of RPTOR + MTOR + MLST8 activates IGBP1.
  IGBP1 activates PPP2CA/PPP2CB.
  PPP2CA/PPP2CB inhibits the complex of ULK2 + ATG13 + ATG101 by dephosphorylation.
  ULK2 activates ATG13.
  ATG13 binds ATG101.
  PIK3C3 activates 1-Phosphatidyl-D-myo-inositol by phosphorylation.
  ATG10 activates ATG12.
  ATG5 binds ATG12.
  ATG16L1 binds the complex of ATG12 + ATG5.
  The complex of ATG16L1 + ATG12 + ATG5 indirectly activates GABARAPL2/GABARAPL1/GABARAP.
  The complex of ATG16L1 + ATG12 + ATG5 activates ATG3.
  ATG3 activates GABARAPL2/GABARAPL1/GABARAP.
  ATG4D group (ATG4D, ATG4A, ATG4B, ATG4C) activates GABARAPL2/GABARAPL1/GABARAP.
  ATG4D group inhibits the complex of GABARAPL2/GABARAPL1/GABARAP + Phosphatidylethanolamine.
  ATG7 activates ATG12 and GABARAPL2/GABARAPL1/GABARAP.

Genes
  PIK3C3 (105085253): phosphatidylinositol 3-kinase catalytic subunit type 3 [K00914; EC 2.7.1.137]
  PPP2CA (105090279): serine/threonine-protein phosphatase 2A catalytic subunit alpha isoform [K04382; EC 3.1.3.16]
  PPP2CB (105095814): serine/threonine-protein phosphatase 2A catalytic subunit beta isoform [K04382; EC 3.1.3.16]
  MTOR (105107024): serine/threonine-protein kinase mTOR isoform X1 [K07203; EC 2.7.11.1]
  RPTOR (105106263): regulatory-associated protein of mTOR isoform X1 [K07204]
  MLST8 (105099710): target of rapamycin complex subunit LST8 [K08266]
  ULK2 (105085092): serine/threonine-protein kinase ULK2 isoform X1 [K08269; EC 2.7.11.1]
  ATG13 (105106863): autophagy-related protein 13 isoform X3 [K08331]
  PIK3R4 (105088768): phosphoinositide 3-kinase regulatory subunit 4 [K08333; EC 2.7.11.1]
  BECN1 (105090478): beclin-1 isoform X1 [K08334]
  BECN2 (105099268): beclin-2 [K08334]
  ATG12 (105095367): ubiquitin-like protein ATG12 isoform X1 [K08336]
  ATG7 (105093107): ubiquitin-like modifier-activating enzyme ATG7 isoform X1 [K08337]
  ATG5 (105097135): autophagy protein 5 isoform X1 [K08339]
  GABARAPL2 (105084211): gamma-aminobutyric acid receptor-associated protein-like 2 isoform X1 [K08341]
  GABARAPL1 (105094216): gamma-aminobutyric acid receptor-associated protein-like 1 [K08341]
  GABARAP (105103045): gamma-aminobutyric acid receptor-associated protein [K08341]
  ATG4D (105087631): cysteine protease ATG4D [K08342; EC 3.4.22.-]
  ATG4A (105095419): cysteine protease ATG4A isoform X1 [K08342; EC 3.4.22.-]
  ATG4B (105096192): cysteine protease ATG4B isoform X1 [K08342; EC 3.4.22.-]
  ATG4C (105096285): cysteine protease ATG4C isoform X1 [K08342; EC 3.4.22.-]
  ATG3 (105093213): ubiquitin-like-conjugating enzyme ATG3 [K08343]
  IGBP1 (105087967): immunoglobulin-binding protein 1 [K17606]
  ATG10 (105090674): ubiquitin-like-conjugating enzyme ATG10 [K17888]
  ATG16L1 (105105240): autophagy-related protein 16-1 isoform X1 [K17890]
  ATG2B (105095494): autophagy-related protein 2 homolog B [K17906]
  ATG2A (105102629): autophagy-related protein 2 homolog A isoform X1 [K17906]
  ATG9A (105096104): autophagy-related protein 9A [K17907]
  ATG9B (105105822): LOW QUALITY PROTEIN: autophagy-related protein 9B [K17907]
  WIPI1 (105085704): WD repeat domain phosphoinositide-interacting protein 1 isoform X1 [K17908]
  WIPI2 (105104243): WD repeat domain phosphoinositide-interacting protein 2 isoform X1 [K17908]
  ATG101 (105100387): autophagy-related protein 101 isoform X1 [K19730]
